# Chloroalkane and chloroalkene degradation - Anaerobacillus isosaccharinicus
KEGG pathway aia00625
Organism: Anaerobacillus isosaccharinicus (Prokaryotes > Bacteria > Bacilli > Anaerobacillus)
Genes are placed on KEGG's reference pathway by orthology. The organism may not use every step.
Class: Metabolism > Xenobiotics biodegradation and metabolism

Reactions:
  Chloroacetaldehyde => Chloroacetic acid. Chloroacetaldehyde + NAD+ + H2O <=> Chloroacetic acid + NADH + H+ (R05286, EC 1.2.1.3). Catalysed by aldehyde dehydrogenase (NAD+): AWH56_013160.
  trans-3-Chloro-2-propene-1-ol => trans-3-Chloroallyl aldehyde. trans-3-Chloro-2-propene-1-ol + NAD+ <=> trans-3-Chloroallyl aldehyde + NADH + H+ (R05233, EC 1.1.1.1). Catalysed by S-(hydroxymethyl)glutathione dehydrogenase / alcohol dehydrogenase: AWH56_023485; acetaldehyde dehydrogenase / alcohol dehydrogenase: adhE (AWH56_010370); alcohol dehydrogenase: AWH56_003035.
  trans-3-Chloroallyl aldehyde => trans-3-Chloroacrylic acid. trans-3-Chloroallyl aldehyde + H2O <=> trans-3-Chloroacrylic acid + 2 H+ (R05237, EC 1.2.1.3). Catalysed by aldehyde dehydrogenase (NAD+): AWH56_013160.
  cis-3-Chloro-2-propene-1-ol => cis-3-Chloroallyl aldehyde. cis-3-Chloro-2-propene-1-ol + NAD+ <=> cis-3-Chloroallyl aldehyde + NADH + H+ (R05234, EC 1.1.1.1). Catalysed by S-(hydroxymethyl)glutathione dehydrogenase / alcohol dehydrogenase: AWH56_023485; acetaldehyde dehydrogenase / alcohol dehydrogenase: adhE; alcohol dehydrogenase: AWH56_003035.
  cis-3-Chloroallyl aldehyde => cis-3-Chloroacrylic acid. cis-3-Chloroallyl aldehyde + H2O <=> cis-3-Chloroacrylic acid + 2 H+ (R05238, EC 1.2.1.3). Catalysed by aldehyde dehydrogenase (NAD+): AWH56_013160.
